5-phospho-alpha-D-ribose 1-diphosphate biosynthesis in Pyrinomonas methylaliphatogenes

Class: Metabolic intermediate biosynthesis. Proteins placed by automatic annotation (unreviewed entries).

Sub-pathway: 5-phospho-alpha-D-ribose 1-diphosphate from D-ribose 5-phosphate (route I)
Step 1 of 1: ribose-phosphate diphosphokinase (EC 2.7.6.1). Genes: prs (PYK22_00933, A0A0B6WW09)
  D-ribose 5-phosphate + ATP = 5-phospho-alpha-D-ribose 1-diphosphate + AMP + H(+) [RHEA:15609]

Not placed at a step:
Member: phosphopentomutase (EC 5.4.2.7). Genes: deoB (PYK22_01325, A0A0B6WX53)
  2-deoxy-alpha-D-ribose 1-phosphate = 2-deoxy-D-ribose 5-phosphate [RHEA:27658]
  alpha-D-ribose 1-phosphate = D-ribose 5-phosphate [RHEA:18793]
